Nicotinate and nicotinamide metabolism - Dyadobacter fermentans
KEGG pathway dfe00760
Organism: Dyadobacter fermentans (Prokaryotes > Bacteria > Bacteroidota > Dyadobacter)
Derived from the reference map by orthology, which does not show that the pathway is active here.
Class: Metabolism > Metabolism of cofactors and vitamins

[NAD biosynthesis, aspartate => quinolinate => NAD (module M00115, complete in this genome)]
(1) L-Aspartate => Iminoaspartate. L-Aspartate + Oxygen <=> Iminoaspartate + Hydrogen peroxide (R00481, EC 1.4.3.16). Catalysed by L-aspartate oxidase: Dfer_4734.
(2) Iminoaspartate => Quinolinate. Quinolinate + 2 H2O + Orthophosphate <=> Iminoaspartate + Glycerone phosphate (R04292, EC 2.5.1.72). Catalysed by quinolinate synthase: Dfer_4733.
(3) Quinolinate => Nicotinate D-ribonucleotide. Nicotinate D-ribonucleotide + Diphosphate + CO2 <=> Quinolinate + 5-Phospho-alpha-D-ribose 1-diphosphate (R03348, EC 2.4.2.19). Catalysed by nicotinate-nucleotide pyrophosphorylase (carboxylating): Dfer_3879.
(4) Nicotinate D-ribonucleotide <=> Deamino-NAD+. ATP + Nicotinate D-ribonucleotide <=> Diphosphate + Deamino-NAD+ (R03005, EC 2.7.7.18). Catalysed by nicotinate-nucleotide adenylyltransferase: Dfer_3826.
(5) Deamino-NAD+ => NAD+. ATP + Deamino-NAD+ + L-Glutamine + H2O <=> AMP + Diphosphate + NAD+ + L-Glutamate (R00257, EC 6.3.5.1). Catalysed by NAD+ synthase (glutamine-hydrolysing): Dfer_2832.

[Further reactions]
* Nicotinate D-ribonucleotide <=> Nicotinate. Nicotinate D-ribonucleotide + Diphosphate + ADP + Orthophosphate <=> Nicotinate + 5-Phospho-alpha-D-ribose 1-diphosphate + ATP + H2O + H+ (R01724, EC 6.3.4.21). Catalysed by nicotinate phosphoribosyltransferase: Dfer_4911.
* Nicotinate D-ribonucleotide => Nicotinate D-ribonucleoside. Nicotinate D-ribonucleotide + H2O <=> Nicotinate D-ribonucleoside + Orthophosphate (R03346, EC 3.1.3.5). Catalysed by 5'-nucleotidase: Dfer_0324, Dfer_4657; 5'/3'-nucleotidase: Dfer_0405, Dfer_0474.
* Nicotinamide D-ribonucleotide <=> NAD+. ATP + Nicotinamide D-ribonucleotide <=> Diphosphate + NAD+ (R00137, EC 2.7.7.18). Catalysed by nicotinate-nucleotide adenylyltransferase: Dfer_3826.
* NAD+ => NADP+. ATP + NAD+ <=> ADP + NADP+ (R00104, EC 2.7.1.23). Catalysed by NAD+ kinase: Dfer_3891.
* NAD+ => Nicotinamide. NAD+ + Histone N6-acetyl-L-lysine + H2O <=> Nicotinamide + Histone-L-lysine + O-Acetyl-ADP-ribose + H+ (R10633, EC 2.3.1.286). Catalysed by NAD-dependent protein deacetylase/lipoamidase: Dfer_1211.
* NAD+ => Nicotinamide. NAD+ + Protein N6-acetyl-L-lysine + H2O <=> Nicotinamide + Protein lysine + O-Acetyl-ADP-ribose + H+ (R10634, EC 2.3.1.286). Catalysed by NAD-dependent protein deacetylase/lipoamidase: Dfer_1211.
* Nicotinamide D-ribonucleotide => Nicotinate D-ribonucleotide. Nicotinamide D-ribonucleotide + H2O <=> Nicotinate D-ribonucleotide + Ammonia (R02322, EC 3.5.1.42). Catalysed by nicotinamide-nucleotide amidase: Dfer_0362.
* Nicotinamide D-ribonucleotide => Nicotinamide-beta-riboside. Nicotinamide D-ribonucleotide + H2O <=> Nicotinamide-beta-riboside + Orthophosphate (R02323, EC 3.1.3.5). Catalysed by 5'-nucleotidase: Dfer_0324, Dfer_4657; 5'/3'-nucleotidase: Dfer_0405, Dfer_0474.

[Modules complete in this genome]
* NAD biosynthesis, aspartate => quinolinate => NAD (M00115)
